Pathway: Carbon fixation in photosynthetic organisms - Monoraphidium neglectum
KEGG pathway mng00710
Organism: Monoraphidium neglectum (Eukaryotes > Plants > Green algae > Chlorophyceae)
Derived from the reference map by orthology, which does not show that the pathway is active here.
Class: Metabolism > Energy metabolism

CAM (Crassulacean acid metabolism), light (module M00169, complete in this genome):
(1) (S)-Malate <=> Pyruvate + CO2. (S)-Malate + NADP+ <=> Pyruvate + CO2 + NADPH + H+ (R00216, EC 1.1.1.40). Catalysed by malate dehydrogenase (oxaloacetate-decarboxylating)(NADP+): MNEG_2538, MNEG_9195.
(2) Pyruvate => Phosphoenolpyruvate. ATP + Pyruvate + Orthophosphate <=> AMP + Phosphoenolpyruvate + Diphosphate (R00206, EC 2.7.9.1). Catalysed by pyruvate, orthophosphate dikinase: MNEG_13760.

Reductive pentose phosphate cycle (Calvin cycle) (module M00165, partly present):
(1) CO2 + D-Ribulose 1,5-bisphosphate => 3-Phospho-D-glycerate. D-Ribulose 1,5-bisphosphate + CO2 + H2O <=> 2 3-Phospho-D-glycerate (R00024, EC 4.1.1.39). Catalysed by ribulose-bisphosphate carboxylase small chain: MNEG_4740, MNEG_6706.
(2) 3-Phospho-D-glycerate => 3-Phospho-D-glyceroyl phosphate. ATP + 3-Phospho-D-glycerate <=> ADP + 3-Phospho-D-glyceroyl phosphate (R01512, EC 2.7.2.3). Catalysed by phosphoglycerate kinase: MNEG_10576, MNEG_15590, MNEG_4350.
(3) 3-Phospho-D-glyceroyl phosphate => D-Glyceraldehyde 3-phosphate. D-Glyceraldehyde 3-phosphate + Orthophosphate + NAD+ <=> 3-Phospho-D-glyceroyl phosphate + NADH + H+ (R01061, EC 1.2.1.12). Catalysed by glyceraldehyde 3-phosphate dehydrogenase (phosphorylating): MNEG_11860, MNEG_6420.
(4) D-Glyceraldehyde 3-phosphate <=> Glycerone phosphate (R01015, EC 5.3.1.1). Catalysed by triosephosphate isomerase (TIM): MNEG_4321, MNEG_5195.
(5) D-Glyceraldehyde 3-phosphate + Glycerone phosphate => D-Fructose 1,6-bisphosphate. D-Fructose 1,6-bisphosphate <=> Glycerone phosphate + D-Glyceraldehyde 3-phosphate (R01068, EC 4.1.2.13). Catalysed by fructose-bisphosphate aldolase, class I: MNEG_1394, MNEG_14924, MNEG_3931, MNEG_4011, MNEG_7354.
(6) D-Fructose 1,6-bisphosphate => D-Fructose 6-phosphate. D-Fructose 1,6-bisphosphate + H2O <=> D-Fructose 6-phosphate + Orthophosphate (R00762, EC 3.1.3.11). Catalysed by fructose-1,6-bisphosphatase I: MNEG_12269, MNEG_1872, MNEG_7410.
(7) D-Fructose 6-phosphate + D-Glyceraldehyde 3-phosphate <=> D-Erythrose 4-phosphate + D-Xylulose 5-phosphate (R01067, EC 2.2.1.1). Catalysed by transketolase: MNEG_15508, MNEG_2599.
(8) D-Erythrose 4-phosphate + Glycerone phosphate => Sedoheptulose 1,7-bisphosphate. Sedoheptulose 1,7-bisphosphate <=> Glycerone phosphate + D-Erythrose 4-phosphate (R01829, EC 4.1.2.13). Catalysed by fructose-bisphosphate aldolase, class I: MNEG_1394, MNEG_14924, MNEG_3931, MNEG_4011, MNEG_7354.
(9) From the product of step 7: D-Erythrose 4-phosphate + D-Fructose 6-phosphate => Sedoheptulose 7-phosphate + D-Glyceraldehyde 3-phosphate. Sedoheptulose 7-phosphate + D-Glyceraldehyde 3-phosphate <=> D-Erythrose 4-phosphate + D-Fructose 6-phosphate (R08575, EC 2.2.1.2). Catalysed by transaldolase: MNEG_13840, MNEG_8328.
(10) From the product of step 8: Sedoheptulose 1,7-bisphosphate => Sedoheptulose 7-phosphate. Sedoheptulose 1,7-bisphosphate + H2O <=> Sedoheptulose 7-phosphate + Orthophosphate (R01845, EC 3.1.3.37). Catalysed by sedoheptulose-bisphosphatase: MNEG_3567, MNEG_4881.
(11) Sedoheptulose 7-phosphate + D-Glyceraldehyde 3-phosphate <=> D-Ribose 5-phosphate + D-Xylulose 5-phosphate (R01641, EC 2.2.1.1). Catalysed by transketolase: MNEG_15508, MNEG_2599.
(12) D-Ribose 5-phosphate => D-Ribulose 5-phosphate. Reaction R01056. No gene is listed for this step.
(13) From the product of step 11: D-Xylulose 5-phosphate => D-Ribulose 5-phosphate. D-Ribulose 5-phosphate <=> D-Xylulose 5-phosphate (R01529, EC 5.1.3.1). Catalysed by ribulose-phosphate 3-epimerase: MNEG_12520, MNEG_8087.
(14) D-Ribulose 5-phosphate => D-Ribulose 1,5-bisphosphate. ATP + D-Ribulose 5-phosphate <=> ADP + D-Ribulose 1,5-bisphosphate (R01523, EC 2.7.1.19). Catalysed by phosphoribulokinase: MNEG_2418.

C4-dicarboxylic acid cycle, NAD - malic enzyme type (module M00171, partly present):
(1) Phosphoenolpyruvate => Oxaloacetate. Reaction R00345. No gene is listed for this step.
(2) Oxaloacetate <=> L-Aspartate. L-Aspartate + 2-Oxoglutarate <=> Oxaloacetate + L-Glutamate (R00355, EC 2.6.1.1). Catalysed by aspartate aminotransferase, cytoplasmic: MNEG_3068; aspartate aminotransferase, mitochondrial: MNEG_13466.
(3) L-Aspartate <=> Oxaloacetate. Reaction R00355 (MNEG_3068, MNEG_13466), as in step 2 of module M00171.
(4) Oxaloacetate => (S)-Malate. (S)-Malate + NAD+ <=> Oxaloacetate + NADH + H+ (R00342, EC 1.1.1.37). Catalysed by malate dehydrogenase: MNEG_15954; malate dehydrogenase: MNEG_4763, MNEG_7251.
(5) (S)-Malate => Pyruvate. (S)-Malate + NAD+ <=> Pyruvate + CO2 + NADH + H+ (R00214, EC 1.1.1.39). Catalysed by malate dehydrogenase (decarboxylating): MNEG_12178, MNEG_2849.
(6) Pyruvate <=> L-Alanine. L-Alanine + 2-Oxoglutarate <=> Pyruvate + L-Glutamate (R00258, EC 2.6.1.2). Catalysed by alanine transaminase: MNEG_6213; glutamate--glyoxylate aminotransferase: MNEG_0384.
(7) L-Alanine <=> Pyruvate. Reaction R00258 (MNEG_6213, MNEG_0384), as in step 6 of module M00171.
(8) Pyruvate => Phosphoenolpyruvate. Reaction R00206 (MNEG_13760), as in step 2 of module M00169.

Further reactions:
- Oxaloacetate => Phosphoenolpyruvate. ATP + Oxaloacetate <=> ADP + Phosphoenolpyruvate + CO2 (R00341, EC 4.1.1.49). Catalysed by phosphoenolpyruvate carboxykinase (ATP): MNEG_13393, MNEG_2499.
- Oxaloacetate => (S)-Malate. (S)-Malate + NADP+ <=> Oxaloacetate + NADPH + H+ (R00343, EC 1.1.1.82). Catalysed by malate dehydrogenase (NADP+): MNEG_0778.

Other genes on the map:
- MNEG_14723: ribose 5-phosphate isomerase
- MNEG_3745: ribose 5-phosphate isomerase
- MNEG_16717: transaldolase

Modules complete in this genome:
- CAM (Crassulacean acid metabolism), light (M00169)
